Target: A6IX01
Organism: Rattus norvegicus (translated from human by orthology)
Evidence: text mining, prediction, high-throughput screens or automatic expansion of pathway diagrams; not curated as such by hand
Identifier: A6IX01

Text-mined or predicted regulation:
A6HDG5 induces transcription of A6IX01 [ExTRI; PMID 16394135]
A6K6Z2 induces transcription of A6IX01 [TFactS, DoRothEA confidence D; PMID 12351634]
Nr2f1 induces transcription of A6IX01 [ExTRI; PMID 19112178]
Nr2f2 (COUP transcription factor 2) induces transcription of A6IX01 [ExTRI; PMID 19112178]
Transcription factors without a cited paper, each regulates transcription of A6IX01: A0A0G2JXN7, A0A0G2K331, A0A0G2K7Q3, A0A8I5ZY95, A6HIJ2, A6JL80, A6KCI3, Arid3a, Atf2, Atf7, Bach2, Batf, Bcl11a, Bcl6, Bhlhe40, Cebpb, Cebpd, Creb1, Crem, E2f5, Ebf1, Elf3, Etv1, Etv6, F7EYG9, Fosl1, Foxm1, Foxo1, Foxp1, Gata1, Grhl2, Gtf2b, Hmbox1, Irf1, Irf9, Jund, Klf1, Klf6, Kmt2a, Maf, Mafg, Mef2a, Mef2c, Meis2, Nfatc1, Nfe2, Nfe2l2, Nfic, Nfkb2, Pax5, Pdx1, Pknox1, Q6MG87, Rbpj, Rela, Relb, Runx3, Rxra, Smad1, Sox6, Sp4, Stat5b, Tcf3, Tcf7, Terf1, Tp63, Yy1, Zeb1, Zeb2, Zfp318, Zfp644, Zfp658, Znf24 [ReMap, DoRothEA confidence D]; A0A8I5ZMQ8, E2f4, Egr1, Esr1, Ets1, Foxa1, Gata3, Prdm14, Runx1, Tfap2c [PAZAR, DoRothEA confidence D]; A0A8I6AKC1, Nrif1 [HOCOMOCO, ReMap, DoRothEA confidence C]; A6HJ62, Ikzf1, Lyl1 [ARACNe-GTEx, ReMap, DoRothEA confidence C]; A6K2T4 [ENCODE-proximal, ReMap, DoRothEA confidence D]; Fos, Gata2, Tal1, Tp53 [PAZAR, ReMap, DoRothEA confidence B]; Spi1 [HOCOMOCO, PAZAR, ReMap, DoRothEA confidence B]